Organism: Oryza alta
Source: MapMan bin assignment (PLAZA 5.0)

Genes assigned to this bin (6):
GWHGAZTO004041, GWHGAZTO004042, GWHGAZTO051824, GWHGAZTO056376, GWHGAZTO056377, GWHGAZTO098228

MapMan bin: Photosynthesis > carbon dioxide-bicarbonate interconversion > beta-type carbonic anhydrase
Identifier: 1.5.2
Parent bin: Photosynthesis > carbon dioxide-bicarbonate interconversion
